A KEGG organism pathway
Organism: Streptomyces griseochromogenes (Prokaryotes > Bacteria > Actinomycetota > Streptomyces)
The steps and any description are KEGG's general ones. This genome's genes are matched to them by orthology.

Reaction sequence 1
Step 1: L-Valine <=> 3-Methyl-2-oxobutanoic acid. L-Valine + 2-Oxoglutarate <=> 3-Methyl-2-oxobutanoic acid + L-Glutamate (R01214, EC 2.6.1.42). Catalysed by branched-chain amino acid aminotransferase: AVL59_34225, AVL59_08670.
Step 2: 3-Methyl-2-oxobutanoic acid => 2-Dehydropantoate. 5,10-Methylenetetrahydrofolate + 3-Methyl-2-oxobutanoic acid + H2O <=> Tetrahydrofolate + 2-Dehydropantoate (R01226, EC 2.1.2.11). Catalysed by 3-methyl-2-oxobutanoate hydroxymethyltransferase: AVL59_38305.
Step 3: 2-Dehydropantoate <=> (R)-Pantoate. (R)-Pantoate + NADP+ <=> 2-Dehydropantoate + NADPH + H+ (R02472, EC 1.1.1.169). Catalysed by 2-dehydropantoate 2-reductase: AVL59_38900, AVL59_28630.
Step 4: New starting compound: L-Aspartate => beta-Alanine. L-Aspartate <=> beta-Alanine + CO2 (R00489, EC 4.1.1.11). Catalysed by aspartate 1-decarboxylase: AVL59_00135, AVL59_15970, AVL59_24255.
Step 5: (R)-Pantoate + beta-Alanine => Pantothenate. ATP + (R)-Pantoate + beta-Alanine <=> AMP + Diphosphate + Pantothenate (R02473, EC 6.3.2.1). Catalysed by pantoate--beta-alanine ligase: AVL59_02880.

Reaction sequence 2
Step 1: Pantothenate => D-4'-Phosphopantothenate. ATP + Pantothenate <=> ADP + D-4'-Phosphopantothenate (R03018, EC 2.7.1.33). Catalysed by type I pantothenate kinase: AVL59_04385; type III pantothenate kinase: AVL59_02895.
Step 2: D-4'-Phosphopantothenate => (R)-4'-Phosphopantothenoyl-L-cysteine. CTP + D-4'-Phosphopantothenate + L-Cysteine <=> CMP + Diphosphate + (R)-4'-Phosphopantothenoyl-L-cysteine (R04231, EC 6.3.2.5). Catalysed by phosphopantothenoylcysteine decarboxylase / phosphopantothenate---cysteine ligase: AVL59_33850.
Step 3: (R)-4'-Phosphopantothenoyl-L-cysteine => Pantetheine 4'-phosphate. (R)-4'-Phosphopantothenoyl-L-cysteine <=> Pantetheine 4'-phosphate + CO2 (R03269, EC 4.1.1.36). Catalysed by phosphopantothenoylcysteine decarboxylase / phosphopantothenate---cysteine ligase: AVL59_33850.
Step 4: Pantetheine 4'-phosphate <=> Dephospho-CoA. ATP + Pantetheine 4'-phosphate <=> Diphosphate + Dephospho-CoA (R03035, EC 2.7.7.3). Catalysed by pantetheine-phosphate adenylyltransferase: AVL59_21810, AVL59_22445, AVL59_08965.
Step 5: Dephospho-CoA => CoA. ATP + Dephospho-CoA <=> ADP + CoA (R00130, EC 2.7.1.24). Catalysed by dephospho-CoA kinase: AVL59_36880.

Further reactions
* 3-Aminopropanal => beta-Alanine. 3-Aminopropanal + NAD+ + H2O <=> beta-Alanine + NADH + H+ (R00904, EC 1.2.1.3). Catalysed by aldehyde dehydrogenase (NAD+): AVL59_05305, AVL59_02700, AVL59_35225, AVL59_27550, AVL59_24260, AVL59_38675.
* CoA + Apo-[acyl-carrier protein] => Acyl-carrier protein + Adenosine 3',5'-bisphosphate. CoA + Apo-[acyl-carrier protein] <=> Adenosine 3',5'-bisphosphate + Acyl-carrier protein (R01625, EC 2.7.8.7, 2.7.8.-). Catalysed by holo-[acyl-carrier protein] synthase: AVL59_04430, AVL59_24285, AVL59_24320; 4'-phosphopantetheinyl transferase: AVL59_00660.
* Pyruvate => (S)-2-Acetolactate. (S)-2-Acetolactate + CO2 <=> 2 Pyruvate (R00226, EC 2.2.1.6). Catalysed by acetolactate synthase I/II/III large subunit: AVL59_29595, AVL59_08595, AVL59_41495, AVL59_28910; acetolactate synthase I/III small subunit: AVL59_08600.
* (S)-2-Acetolactate => (R)-2,3-Dihydroxy-3-methylbutanoate. (R)-2,3-Dihydroxy-3-methylbutanoate + NADP+ <=> (S)-2-Acetolactate + NADPH + H+ (R04439, EC 1.1.1.86). Catalysed by ketol-acid reductoisomerase: AVL59_08605.
* (R)-2,3-Dihydroxy-3-methylbutanoate => 3-Methyl-2-oxobutanoic acid. (R)-2,3-Dihydroxy-3-methylbutanoate <=> 3-Methyl-2-oxobutanoic acid + H2O (R04441, EC 4.2.1.9). Catalysed by dihydroxy-acid dehydratase: AVL59_03050.
* 5,6-Dihydrouracil => 3-Ureidopropionate. 5,6-Dihydrouracil + H2O <=> 3-Ureidopropionate (R02269, EC 3.5.2.2). Catalysed by dihydropyrimidinase: AVL59_13620.
* 3-Ureidopropionate => beta-Alanine. 3-Ureidopropionate + H2O <=> beta-Alanine + CO2 + Ammonia (R00905, EC 3.5.1.6). Catalysed by beta-ureidopropionase: AVL59_13600, AVL59_13615; beta-ureidopropionase / N-carbamoyl-L-amino-acid hydrolase: AVL59_43115.
* Pantetheine => Pantetheine 4'-phosphate. ATP + Pantetheine <=> ADP + Pantetheine 4'-phosphate (R02971, EC 2.7.1.33). Catalysed by type I pantothenate kinase: AVL59_04385; type III pantothenate kinase: AVL59_02895.
* N-((R)-Pantothenoyl)-L-cysteine => (R)-4'-Phosphopantothenoyl-L-cysteine. ATP + N-((R)-Pantothenoyl)-L-cysteine <=> ADP + (R)-4'-Phosphopantothenoyl-L-cysteine (R04391, EC 2.7.1.33). Catalysed by type I pantothenate kinase: AVL59_04385; type III pantothenate kinase: AVL59_02895.

Name of this pathway: Pantothenate and CoA biosynthesis - Streptomyces griseochromogenes
KEGG pathway sgs00770
Class: Metabolism > Metabolism of cofactors and vitamins

Modules complete in this genome
* Valine/isoleucine biosynthesis, pyruvate => valine / 2-oxobutanoate => isoleucine (M00019)
* Pantothenate biosynthesis, valine/L-aspartate => pantothenate (M00119)
* Coenzyme A biosynthesis, pantothenate => CoA (M00120)
